Organism: Dothistroma septosporum NZE10. Proteins placed by automatic annotation (unreviewed entries).

Sub-pathway: glutathione from L-cysteine and L-glutamate
Step 1 of 2: glutamate--cysteine ligase (EC 6.3.2.2). Genes: DOTSEDRAFT_68311 (N1Q167)
  L-cysteine + L-glutamate + ATP = gamma-L-glutamyl-L-cysteine + ADP + phosphate + H(+) [RHEA:13285]
Step 2 of 2: glutathione synthase (EC 6.3.2.3). Genes: DOTSEDRAFT_173414 (M2YLM7), DOTSEDRAFT_89101 (M2YMD5)
  gamma-L-glutamyl-L-cysteine + glycine + ATP = glutathione + ADP + phosphate + H(+) [RHEA:13557]

Not placed at a step:
Other members. Genes: DOTSEDRAFT_68700 (N1Q2Q1)

Pathway: glutathione biosynthesis (sulfur metabolism) in Dothistroma septosporum NZE10.
